Organism: Setaria italica
Source: MapMan bin assignment (PLAZA 5.0)

Genes assigned to this bin (2):
- Seita.3G015200
- Seita.9G199800

MapMan bin: Protein biosynthesis > mRNA quality control > NGD No-Go Decay > DOM34-HBS1 aberrant mRNA detection complex > GTPase component HBS1/SPL33/SKI7
Identifier: 17.3.3.1.2
Parent bin: Protein biosynthesis > mRNA quality control > NGD No-Go Decay > DOM34-HBS1 aberrant mRNA detection complex
